Folate transport and metabolism - Blautia obeum
KEGG pathway rob04981
Organism: Blautia obeum (Prokaryotes > Bacteria > Clostridia > Blautia)
Projected from a reference pathway through KEGG orthologs, so not all of it need apply to this organism.
Class: Organismal Systems > Digestive system

## Genes
- CK5_02970: Dihydrofolate reductase [K00287; EC 1.5.1.3]
- CK5_13380: B12 binding domain./Pterin binding enzyme. [K00548; EC 2.1.1.13]
- CK5_23710: Methionine synthase I (cobalamin-dependent), methyltransferase domain [K00548; EC 2.1.1.13]
- CK5_02960: thymidylate synthase [K00560; EC 2.1.1.45]
- CK5_27780: 5,10-methenyltetrahydrofolate synthetase [K01934; EC 6.3.3.2]
